triacylglycerol degradation

Organism: Cucumis sativus
Source: CucumberCyc enzyme list, placed on PMN pathways by enzyme name (computationally predicted pathway/genome database)

Identifier: LIPAS-PWY
Synonyms: triacylglyceride degradation; triacylglycerol hydrolysis; lipolysis
Pathway class: Fatty Acid and Lipid Degradation
Linked pathways: a 1-monoglyceride -> monoacylglycerol metabolism; a triglyceride -> diacylglycerol and triacylglycerol biosynthesis
Evidence in the reference record: computational

Summary (from the reference record of this pathway):
Triacylglycerol (TAG) degradation is critical to many plants for which lipids rather than carbohydrates are the major seed storage reserves. The breakdown of the seed storage lipid provides carbon skeletons and energy that can drive postgerminative plant growth before the plant root system and photosynthetic capacity are fully established. TAG degradation occurs in the seed oil body where TAG is deposited and stored. The liberated free fatty acids are transported to glyoxysomes where they are converted to acetyl-CoAs via the beta oxidation pathway (fatty acid β-oxidation II (peroxisome)). The acetyl-CoAs are eventually converted to carbohydrates via glyoxylate cycle (superpathway of glyoxylate cycle and fatty acid degradation). It is generally thought that the hydrolytic attack of TAG primarily occurs at the sn-1 or sn-3 positions but not the sn-2 position. Sn-2 monoacylglycerols are naturally racemized to sn-1 monoacylglycerols to be completely hydrolyzed by monoacylglycerol lipases (pg255 in). Despite the importance of the pathway for plants, there is still not much known about the plant enzymes and genes of the pathway, especially di- and mono-acylglycerol lipases. To date, only an Arabidopsis triacylglycerol lipase has been biochemically and genetically proven to play a role in the breakdown of seed storage TAG during seed germination.

Steps:
1. a triacyl-sn-glycerol + H2O => a 1,2-diacyl-sn-glycerol + a fatty acid + H+ (EC 3.1.1.34, 3.1.1.3; TRIACYLGLYCEROL-LIPASE-RXN)
   enzyme: TGL1, encoded by Cucsa.113670, Cucsa.197740, Cucsa.116540, Cucsa.046670, Cucsa.046680, Cucsa.304270, Cucsa.047290, Cucsa.049520, Cucsa.212710, Cucsa.125010, Cucsa.051020, Cucsa.313910, Cucsa.126970, Cucsa.054230, Cucsa.056560, Cucsa.219480, Cucsa.129520, Cucsa.060100, Cucsa.060120, Cucsa.325860, Cucsa.134580, Cucsa.135480, Cucsa.236910, Cucsa.236920, Cucsa.137030, Cucsa.073330, Cucsa.073980, Cucsa.139530, Cucsa.139540, Cucsa.139550, Cucsa.139800, Cucsa.143040, Cucsa.079830, Cucsa.143450, Cucsa.083260, Cucsa.366460, Cucsa.366870, Cucsa.251730, Cucsa.366880, Cucsa.252500, Cucsa.152880, Cucsa.375170, Cucsa.352250, Cucsa.352260, Cucsa.352270, Cucsa.352290, Cucsa.093800, Cucsa.166710, Cucsa.385520, Cucsa.160040, Cucsa.387810, Cucsa.388710, Cucsa.388730, Cucsa.360940, Cucsa.393990, Cucsa.394460, Cucsa.018300, Cucsa.178160, Cucsa.178250, Cucsa.021660, Cucsa.102450, Cucsa.102460, Cucsa.102470, Cucsa.277770, Cucsa.027590, Cucsa.185150, Cucsa.185160, Cucsa.104320, Cucsa.031580, Cucsa.192080, Cucsa.286340, Cucsa.043810
   enzyme: TriacylGlycerol Lipase, encoded by Cucsa.083240
2. a 1,2-diacyl-sn-glycerol + H2O => a 2-acylglycerol + a fatty acid + H+ (EC 3.1.1.116, 3.1.1.79, 3.1.1.34; RXN-1602)
   no enzyme is linked to this step in the database
3. a 2-acylglycerol + H2O => glycerol + a fatty acid + H+ (EC 3.1.1.23, 3.1.1.79; RXN-7952)
   enzyme: 2-monoacylglycerol acylhydrolase, encoded by Cucsa.046850, Cucsa.184940, Cucsa.109590

Genes (76): Cucsa.113670, Cucsa.197740, Cucsa.116540, Cucsa.046670, Cucsa.046680, Cucsa.304270, Cucsa.047290, Cucsa.049520, Cucsa.212710, Cucsa.125010, Cucsa.051020, Cucsa.313910, Cucsa.126970, Cucsa.054230, Cucsa.056560, Cucsa.219480, Cucsa.129520, Cucsa.060100, Cucsa.060120, Cucsa.325860, Cucsa.134580, Cucsa.135480, Cucsa.236910, Cucsa.236920, Cucsa.137030, Cucsa.073330, Cucsa.073980, Cucsa.139530, Cucsa.139540, Cucsa.139550, Cucsa.139800, Cucsa.143040, Cucsa.079830, Cucsa.143450, Cucsa.083240, Cucsa.083260, Cucsa.366460, Cucsa.366870, Cucsa.251730, Cucsa.366880, Cucsa.252500, Cucsa.152880, Cucsa.375170, Cucsa.352250, Cucsa.352260, Cucsa.352270, Cucsa.352290, Cucsa.093800, Cucsa.166710, Cucsa.385520, Cucsa.160040, Cucsa.387810, Cucsa.388710, Cucsa.388730, Cucsa.360940, Cucsa.393990, Cucsa.394460, Cucsa.018300, Cucsa.178160, Cucsa.178250, Cucsa.021660, Cucsa.102450, Cucsa.102460, Cucsa.102470, Cucsa.277770, Cucsa.027590, Cucsa.185150, Cucsa.185160, Cucsa.104320, Cucsa.031580, Cucsa.192080, Cucsa.286340, Cucsa.043810, Cucsa.046850, Cucsa.184940, Cucsa.109590
